Protein biosynthesis > organelle machinery > mitochondrial ribosome biogenesis > small ribosomal subunit proteome > component uS11m
Arabidopsis thaliana, MapMan bin assignment (MapMan store resource 532)

Identifier: 17.6.1.3.10
Parent bin: Protein biosynthesis > organelle machinery > mitochondrial ribosome biogenesis > small ribosomal subunit proteome

Genes assigned to this bin (1):
- NFD3 (Ribosomal L18p/L5e family protein)
